Organism: Fusarium langsethiae. Proteins placed by automatic annotation (unreviewed entries).

Member: glycine hydroxymethyltransferase (EC 2.1.2.1). Genes: FLAG1_03748 (A0A0M9F005), FLAG1_00781 (A0A0M9F5E9), FLAG1_00312 (A0A0M9F6C3)
  (6R)-5,10-methylene-5,6,7,8-tetrahydrofolate + glycine + H2O = (6S)-5,6,7,8-tetrahydrofolate + L-serine [RHEA:15481]
Member: formate--tetrahydrofolate ligase (EC 6.3.4.3). Genes: FLAG1_07242 (A0A0N0DDM5)
  (6S)-5,6,7,8-tetrahydrofolate + formate + ATP = (6R)-10-formyltetrahydrofolate + ADP + phosphate [RHEA:20221]
Other members. Genes: FLAG1_00235 (A0A0M9F6Q0), FLAG1_00680 (A0A0N0DI21)

Pathway: tetrahydrofolate interconversion (one-carbon metabolism) in Fusarium langsethiae.
